RNA processing > RNA surveillance > mRNA deadenylation-dependent decay > mRNA helicase (DHH1/DDX6)
Pisum sativum, MapMan bin assignment (PLAZA 5.0)

Identifier: 16.4.2.6
Parent bin: RNA processing > RNA surveillance > mRNA deadenylation-dependent decay

Genes assigned to this bin (3):
- Psat4g202840
- Psat3g110440
- Psat5g012720
